Sec pathway in Candidatus Nitronauta litoralis

Genome GCA_015698285.1 (Other_Bacteria); 7 of 9 orthologous groups present.

- SecA, Preprotein translocase subunit SecA (COG0653): G3M70_17165 (QPJ63510.1, 877 aa)
- SecE, Preprotein translocase subunit SecE (COG0690): G3M70_07525 (QPJ61740.1, 62 aa)
- SecG, Protein translocase subunit SecG (COG1314): G3M70_16810 (QPJ63443.1, 102 aa)
- SecY, Preprotein translocase subunit SecY (COG0201): G3M70_07685 (QPJ61768.1, 438 aa)
- Srp, Signal recognition particle GTPase Srp/Ffh (COG0541): G3M70_08575 (QPJ61924.1, 443 aa)
- FtsY, Signal recognition particle GTPase FtsY (COG0552): G3M70_00400 (QPJ60428.1, 322 aa)
- YidC, Membrane protein insertase Oxa1/YidC/SpoIIIJ (COG0706): G3M70_10180 (QPJ62217.1, 591 aa)
Not found in this genome: SecB (COG1952), Oxa1 (COG1422)
